One subsystem of EMBL GEMs Azospirillum halopraeferens DSM 3675, a genome-scale metabolic model of Azospirillum halopraeferens DSM 3675: 38 reactions and 36 genes.
The model file names no subsystems; reactions are grouped by the subsystem or pathway that their identifiers have in BiGG, VMH, KEGG or MetaCyc, so a group may be only a fragment of its pathway.

reaction | equation | compartment | EC | gene rule | PMID
Acetylornithine deacetylase | N2-Acetyl-L-ornithine + H2O -> Acetate + Ornithine | cytosol | 3.5.1.16 | WP_029007875.1 or WP_029010256.1 | -
Ornithine carbamoyltransferase | Carbamoyl phosphate + Ornithine <-> L-Citrulline + H+ + Phosphate | cytosol | 2.1.3.3 | WP_029008572.1 | -
Argininosuccinate synthase | L-Aspartate + ATP + L-Citrulline -> AMP + N(omega)-(L-Arginino)succinate + H+ + Diphosphate | cytosol | 6.3.4.5 | WP_029010320.1 or WP_051340995.1 | -
Argininosuccinate lyase | N(omega)-(L-Arginino)succinate <-> L-Arginine + Fumarate | cytosol | 4.3.2.1 | WP_029007162.1 | -
Arginine succinyltransferase | L-Arginine + Succinyl-CoA -> Coenzyme A + H+ + N2-Succinyl-L-arginine | cytosol | 2.3.1.109 | WP_051340349.1 | -
Succinylarginine dihydrolase | 2 H+ + 2 H2O + N2-Succinyl-L-arginine -> CO2 + 2 Ammonium + N2-Succinyl-L-ornithine | cytosol | 3.5.3.23 | WP_029007324.1 or WP_035692163.1 | -
Succinylornithine transaminase | 2-Oxoglutarate + N2-Succinyl-L-ornithine -> L-Glutamate + N2-Succinyl-L-glutamate 5-semialdehyde | cytosol | 2.6.1.81 | WP_035692163.1 | -
N-acetylglutamate synthase | Acetyl-CoA + L-Glutamate -> N-Acetyl-L-glutamate + Coenzyme A + H+ | cytosol | 2.3.1.1 | WP_029010646.1 | -
Acetylglutamate kinase | N-Acetyl-L-glutamate + ATP -> N-Acetyl-L-glutamyl 5-phosphate + ADP | cytosol | 2.7.2.8 | WP_029011058.1 | -
N-acetyl-g-glutamyl-phosphate reductase | N-Acetyl-L-glutamate 5-semialdehyde + Nicotinamide adenine dinucleotide phosphate + Phosphate <-> N-Acetyl-L-glutamyl 5-phosphate + H+ + Nicotinamide adenine dinucleotide phosphate - reduced | cytosol | 1.2.1.38 | - | -
Acetylornithine transaminase | N2-Acetyl-L-ornithine + 2-Oxoglutarate <-> N-Acetyl-L-glutamate 5-semialdehyde + L-Glutamate | cytosol | 2.6.1.11 | WP_029011341.1 or WP_035692163.1 | -
N-acetylornithine deacetylase | N-Acetyl-L-glutamate 5-semialdehyde + H2O -> Acetate + L-Glutamate 5-semialdehyde | cytosol | - | WP_029007875.1 or WP_029010256.1 | -
L-glutamate 5-semialdehyde dehydratase (spontaneous) | L-Glutamate 5-semialdehyde -> 1-Pyrroline-5-carboxylate + H+ + H2O | cytosol | - | none (spontaneous) | -
1-pyrroline-5-carboxylate dehydrogenase | 1-Pyrroline-5-carboxylate + 2 H2O + Nicotinamide adenine dinucleotide -> L-Glutamate + H+ + Nicotinamide adenine dinucleotide - reduced | cytosol | 1.5.1.12 | WP_029009020.1 or WP_029011285.1 | -
Glutamate 5-kinase | ATP + L-Glutamate -> ADP + L-Glutamate 5-phosphate | cytosol | 2.7.2.11 | WP_051340517.1 | -
Glutamate-5-semialdehyde dehydrogenase | L-Glutamate 5-phosphate + H+ + Nicotinamide adenine dinucleotide phosphate - reduced -> L-Glutamate 5-semialdehyde + Nicotinamide adenine dinucleotide phosphate + Phosphate | cytosol | 1.2.1.41 | WP_029008670.1 | -
2-keto-4-methylthiobutyrate transamination | L-Glutamate + 2-keto-4-methylthiobutyrate -> 2-Oxoglutarate + L-Methionine | cytosol | 2.6.1.5, 2.6.1.57 | WP_029007506.1 | -
4-aminobutyrate transaminase | 4-Aminobutanoate + 2-Oxoglutarate -> L-Glutamate + Succinic semialdehyde | cytosol | 2.6.1.19 | WP_035692163.1 | -
Succinate-semialdehyde dehydrogenase (NAD) | H2O + Nicotinamide adenine dinucleotide + Succinic semialdehyde -> 2 H+ + Nicotinamide adenine dinucleotide - reduced + Succinate | cytosol | 1.2.1.24 | WP_029008121.1 or WP_029010022.1 | -
Succinate-semialdehyde dehydrogenase (NADP) | H2O + Nicotinamide adenine dinucleotide phosphate + Succinic semialdehyde -> 2 H+ + Nicotinamide adenine dinucleotide phosphate - reduced + Succinate | cytosol | 1.2.1.79 | WP_029008121.1 or WP_029009061.1 or WP_029009770.1 or WP_029010022.1 | -
Ornithine transaminase | 2-Oxoglutarate + Ornithine -> L-Glutamate + L-Glutamate 5-semialdehyde | cytosol | 2.6.1.13 | WP_029011341.1 or WP_035692163.1 | -
Putrescine Transaminase | 2-Oxoglutarate + Putrescine -> 4-Aminobutanal + L-Glutamate | cytosol | 2.6.1.82 | WP_029011341.1 | -
Aminobutyraldehyde dehydrogenase | 4-Aminobutanal + H2O + Nicotinamide adenine dinucleotide -> 4-Aminobutanoate + 2 H+ + Nicotinamide adenine dinucleotide - reduced | cytosol | 1.2.1.3 | WP_029008220.1 | -
Pyrroline-5-carboxylate reductase | 1-Pyrroline-5-carboxylate + 2 H+ + Nicotinamide adenine dinucleotide phosphate - reduced -> Nicotinamide adenine dinucleotide phosphate + L-Proline | cytosol | 1.5.1.2 | WP_029007982.1 | -
Proline dehydrogenase | Flavin adenine dinucleotide oxidized + L-Proline -> 1-Pyrroline-5-carboxylate + Flavin adenine dinucleotide reduced + H+ | cytosol | 1.5.99.8 | WP_029011285.1 | -
Pyrroline-5-carboxylate reductase(nadh) | 1-Pyrroline-5-carboxylate + 2 H+ + Nicotinamide adenine dinucleotide - reduced -> Nicotinamide adenine dinucleotide + L-Proline | cytosol | 1.5.99.8 | WP_029007982.1 | -
Succinylglutamic semialdehyde dehydrogenase | H2O + Nicotinamide adenine dinucleotide + N2-Succinyl-L-glutamate 5-semialdehyde -> 2 H+ + Nicotinamide adenine dinucleotide - reduced + N2-Succinyl-L-glutamate | cytosol | 1.2.1.71 | WP_029007325.1 | -
Succinylglutamate desuccinylase | H2O + N2-Succinyl-L-glutamate -> L-Glutamate + Succinate | cytosol | 3.5.1.96 | - | -
Ornithine cyclodeaminase | Ornithine -> Ammonium + L-Proline | cytosol | 4.3.1.12 | WP_029009139.1 | -
Ornithine Decarboxylase | H+ + Ornithine -> CO2 + Putrescine | cytosol | 4.1.1.17 | WP_029007414.1 or WP_029009158.1 | -
Spermidine synthase | S-Adenosylmethioninamine + Putrescine -> 5-Methylthioadenosine + H+ + Spermidine | cytosol | 2.5.1.16 | WP_029010774.1 | -
5  methylthioadenosine phosphorylase | 5-Methylthioadenosine + Phosphate -> Adenine + 5-Methylthio-5-deoxy-D-ribose 1-phosphate | cytosol | 2.4.2.28 | WP_029006861.1 | -
5-methylthioribose-1-phosphate isomerase | 5-Methylthio-5-deoxy-D-ribose 1-phosphate <-> 5-Methylthio-5-deoxy-D-ribulose 1-phosphate | cytosol | 5.3.1.23 | WP_029008632.1 | -
5-Methylthio-5-deoxy-D-ribulose 1-phosphate dehydratase | 5-Methylthio-5-deoxy-D-ribulose 1-phosphate -> H2O + 2,3-diketo-5-methylthio-1-phosphopentane | cytosol | 4.2.1.109 | - | -
2,3-diketo-5-methylthio-1-phosphopentane degradation reaction | 3 H2O + 2 Nicotinamide adenine dinucleotide + 2,3-diketo-5-methylthio-1-phosphopentane -> Formate + 4 H+ + 2 Nicotinamide adenine dinucleotide - reduced + Phosphate + 2-keto-4-methylthiobutyrate | cytosol | - | - | -
Adenosylmethionine decarboxylase | S-Adenosyl-L-methionine + H+ -> S-Adenosylmethioninamine + CO2 | cytosol | 4.1.1.50 | WP_051341348.1 | -
Aminopeptidase (pro-gly) | H2O + L-Prolinylglycine -> Glycine + L-Proline | cytosol | - | WP_029007096.1 or WP_029008006.1 or WP_084536961.1 | -
Carbamoyl-phosphate synthase (glutamine-hydrolysing) | 2 ATP + L-Glutamine + H2O + Bicarbonate -> 2 ADP + Carbamoyl phosphate + L-Glutamate + 2 H+ + Phosphate | cytosol | 6.3.5.5 | WP_029011169.1 or (WP_029007751.1 and WP_029011169.1) | -

Genes: WP_035692163.1, WP_029008220.1, WP_029011058.1, WP_029010646.1, WP_029007875.1, WP_029010256.1, WP_029011341.1, WP_051341348.1, WP_029007096.1, WP_029008006.1, WP_084536961.1, WP_029007162.1, WP_029010320.1, WP_051340995.1, WP_051340349.1, WP_029011169.1, WP_029007751.1, WP_029008670.1, WP_051340517.1, WP_029006861.1, WP_029008632.1, WP_029008572.1, WP_029009139.1, WP_029007414.1, WP_029009158.1, WP_029009020.1, WP_029011285.1, WP_029007982.1, WP_029007324.1, WP_029007325.1, WP_029010774.1, WP_029008121.1, WP_029010022.1, WP_029009061.1, WP_029009770.1, WP_029007506.1

Subsystem: Arginine and proline metabolism